Organism: Homo sapiens
Evidence: text mining, prediction, high-throughput screens or automatic expansion of pathway diagrams; not curated as such by hand

Text-mined or predicted regulation:
- [this gene product] ([this gene product]) induces transcription of [this gene product] [ExTRI, FANTOM4, ReMap, DoRothEA confidence B; PMID 11604492, 11875109, 12054659, 12198243, 12470296, 12470667, 12554745, 14680824, 15292368, 16249184, 17054913, 19229075, 19588995, 19933273, 21310851, 22367754, 23639777, 24277692]
- NR1H2 (Oxysterols receptor LXR-beta) induces transcription of [this gene product] [ExTRI; PMID 11875109, 12470667, 22194611]
- PPARA (Peroxisome proliferator-activated receptor alpha) induces transcription of [this gene product] [GEREDB; PMID 12595494, 18498712, 18758514]
- CEBPB (CCAAT/enhancer-binding protein beta) induces transcription of [this gene product] [ExTRI; PMID 12054659]
- ESR1 (Estrogen receptor) induces transcription of [this gene product] [ExTRI, PAZAR, DoRothEA confidence D; PMID 24277692]
- HES1 (Transcription factor HES-1) induces transcription of [this gene product] [ExTRI; PMID 14680824]
- NFIA (Nuclear factor 1 A-type) induces transcription of [this gene product] [ExTRI; PMID 11741331]
- NR0B1 (Nuclear receptor subfamily 0 group B member 1) induces transcription of [this gene product] [ExTRI; PMID 20080977]
- NR1H4 (Bile acid receptor) represses transcription of [this gene product] [GEREDB; PMID 10360171]
- RORA (Nuclear receptor ROR-alpha) represses transcription of [this gene product] [GEREDB; PMID 18055760]
- SREBF2 (Sterol regulatory element-binding protein 2) induces transcription of [this gene product] [GEREDB; PMID 16936198]
- THRB (Thyroid hormone receptor beta) induces transcription of [this gene product] [ExTRI; PMID 17628006]
- VDR (Vitamin D3 receptor) induces transcription of [this gene product] [ExTRI; PMID 17054913]
- YY1 (Transcriptional repressor protein YY1) regulates transcription of [this gene product] [ENCODE-proximal, ORegAnno, DoRothEA confidence D; PMID 22951020]
- Transcription factors without a cited paper, each regulates transcription of [this gene product]: AR [RegNetwork, TRED, DoRothEA confidence D]; CTCF, E2F4, EGR1, ETS1, FOS, FOXA1, PRDM14, STAT1 [PAZAR, DoRothEA confidence D]; ESR2, ETV4, TGIF2, ZBTB11, ZHX1, ZNF175 [ReMap, DoRothEA confidence D]; GABPA, RAD21, TAF1, TFAP2A [ENCODE-proximal]; GATA2, HNF4A [HOCOMOCO, PAZAR, DoRothEA confidence C]; TFAP2C [ENCODE-proximal, PAZAR, DoRothEA confidence D]

Target: NR1H3
Identifier: Q13133
Protein name: Oxysterols receptor LXR-alpha